Oxylipin biosynthesis in Volvox africanus

Class: Lipid metabolism. Proteins placed by automatic annotation (unreviewed entries).

Other members. Genes: Vafri_14121 (A0A8J4BD43)
